Protein homeostasis > ubiquitin-proteasome system > membrane-associated protein degradation > chloroplast-associated protein degradation (CHLORAD) > protein retrotranslocase (SP2)
Salvia bowleyana, MapMan bin assignment (PLAZA 5.0)

Identifier: 19.2.4.3.2
Parent bin: Protein homeostasis > ubiquitin-proteasome system > membrane-associated protein degradation > chloroplast-associated protein degradation (CHLORAD)

Genes assigned to this bin (1):
- SalBow3G2470
